Organism: Aspergillus novofumigatus IBT 16806. Proteins placed by automatic annotation (unreviewed entries).

Other members. Genes: P174DRAFT_505612 (A0A2I1C1N9)

Pathway: L-lysine degradation via saccharopine pathway (amino-acid degradation) in Aspergillus novofumigatus IBT 16806.
